# Viral life cycle - HIV-1 - Ficedula albicollis (collared flycatcher)
KEGG pathway fab03250
Organism: Ficedula albicollis (collared flycatcher) (Eukaryotes > Animals > Birds > Passeriformes)
The steps and any description are KEGG's general ones. This genome's genes are matched to them by orthology.
Class: Genetic Information Processing > Information processing in viruses

Interactions and regulation (reference wiring, genes placed by orthology):
- HGS binds TSG101.
- PPIA binds TNPO3.
- TNPO3 binds CPSF7/CPSF6.
- CPSF7/CPSF6 binds TNPO3.
- TNPO3 binds PPIA.
- RAN binds XPO1.
- AFF4 binds CDK9, CCNT1/CCNT2, ELL/ELL2 and MLLT3/MLLT1.
- CDK9 phosphorylates NELFA/NELFB/101810444 [TH1L] and SUPT4H1.

Genes:
- 101818893: C-C chemokine receptor type 1-like [K04180]
- 101819083: C-C chemokine receptor type 5-like [K04180]
- CXCR4 (101817227): C-X-C motif chemokine receptor 4 [K04189]
- CD4 (101811036): CD4 molecule [K06454]
- MAP1A (101809138): microtubule associated protein 1A [K10429]
- 101815637: microtubule-associated protein 1S-like [K10429]
- MAP1B (101820776): microtubule associated protein 1B [K10429]
- FEZ1 (101807342): fasciculation and elongation protein zeta 1 [K25663]
- BICD2 (101811270): BICD cargo adaptor 2 [K18739]
- BICD1 (101815766): BICD cargo adaptor 1 [K18739]
- SAMHD1 (101817618): SAM and HD domain containing deoxynucleoside triphosphate triphosphohydrolase 1 [K22544; EC 3.1.5.-]
- PSIP1 (101817503): PC4 and SFRS1 interacting protein 1 [K25057]
- PIN1 (107604406): peptidylprolyl cis/trans isomerase, NIMA-interacting 1 [K09578; EC 5.2.1.8]
- SMARCB1 (101816714): SWI/SNF related, matrix associated, actin dependent regulator of chromatin, subfamily b, member 1 [K11648]
- PPIA (101818201): peptidylprolyl isomerase A [K03767; EC 5.2.1.8]
- CPSF7 (101808852): cleavage and polyadenylation specific factor 7 [K14398]
- CPSF6 (101809963): cleavage and polyadenylation specific factor 6 [K14398]
- TNPO3 (101808187): transportin 3 [K15436]
- 101815304: interferon-induced GTP-binding protein Mx-like [K14754]
- RANBP2 (101807167): E3 SUMO-protein ligase RanBP2 [K12172; EC 2.3.2.-]
- NUP153 (101817848): nucleoporin 153 [K14296]
- CREBBP (101809867): CREB binding protein [K04498; EC 2.3.1.48]
- EP300 (101810784): E1A binding protein p300 [K04498; EC 2.3.1.48]
- KAT2A (101819015): lysine acetyltransferase 2A [K06062; EC 2.3.1.48]
- KAT2B (101820857): lysine acetyltransferase 2B [K06062; EC 2.3.1.48]
- MDFIC (101806663): MyoD family inhibitor domain containing [K27688]
- CDK9 (101819061): cyclin dependent kinase 9 [K02211; EC 2.7.11.22, 2.7.11.23]
- CCNT1 (101817118): cyclin T1 [K15188]
- CCNT2 (107603754): cyclin T2 [K15188]
- AFF4 (101812257): AF4/FMR2 family member 4 [K15185]
- ELL (101811680): elongation factor for RNA polymerase II [K15183]
- ELL2 (101815179): elongation factor for RNA polymerase II 2 [K15183]
- MLLT3 (101811354): MLLT3, super elongation complex subunit [K15187]
- MLLT1 (101812469): MLLT1, super elongation complex subunit [K15187]
- NELFA (101814280): negative elongation factor complex member A [K15179]
- NELFB (101808753): negative elongation factor complex member B [K15180]
- 101810444: negative elongation factor C/D [K15181]
- SUPT4H1 (101820765): SPT4 homolog, DSIF elongation factor subunit [K15171]
- XPO1 (101805916): exportin 1 [K14290]
- RAN (101809752): RAN, member RAS oncogene family [K07936]
- FURIN (101807647): furin, paired basic amino acid cleaving enzyme [K01349; EC 3.4.21.75]
- SERINC3 (101819064): serine incorporator 3 [K25661]
- SERINC5 (101822085): serine incorporator 5 [K25655]
- HGS (101821215): hepatocyte growth factor-regulated tyrosine kinase substrate [K12182]
- TSG101 (101806433): tumor susceptibility 101 [K12183]
- CHMP6 (101814303): charged multivesicular body protein 6 [K12195]
- CHMP4B (101808637): charged multivesicular body protein 4B [K12194]
- PDCD6IP (101808326): programmed cell death 6 interacting protein [K12200]
- VPS4B (101818437): vacuolar protein sorting 4 homolog B [K12196]
- VPS4A (101821669): vacuolar protein sorting 4 homolog A [K12196]
